Organism: Abyssalbus ytuae MT3330, genome GCF_022807975.1 (Bacteroidota); 2 of 11 orthologous groups of one pathway present.

- ThiE, Thiamine monophosphate synthase (COG0352; EC 2.5.1.3): MQE35_RS15725 (WP_255842446.1, 216 aa)
  (1) 2-[(2R,5Z)-2-carboxy-4-methylthiazol-5(2H)-ylidene]ethyl phosphate + 4-amino-2-methyl-5-(diphosphooxymethyl)pyrimidine + 2 H(+) = thiamine phosphate + CO2 + diphosphate. (2) 2-(2-carboxy-4-methylthiazol-5-yl)ethyl phosphate + 4-amino-2-methyl-5-(diphosphooxymethyl)pyrimidine + 2 H(+) = thiamine phosphate + CO2 + diphosphate. (3) 4-methyl-5-(2-phosphooxyethyl)-thiazole + 4-amino-2-methyl-5-(diphosphooxymethyl)pyrimidine + H(+) = thiamine phosphate + diphosphate
- ThiL, Thiamine monophosphate kinase (COG0611; EC 2.7.4.16): MQE35_RS09180 (WP_255846069.1, 349 aa)
  thiamine phosphate + ATP = thiamine diphosphate + ADP
Not found in this genome: ThiC (COG0422), ThiD (COG0351), ThiS (COG2104), ThiI (COG0301), ThiG (COG2022), ThiH (COG1060), ThiM (COG2145), ThiN (COG1564), ThiR (COG1992)

Pathway or system: Thiamine biosynthesis.
